A KEGG organism pathway
Organism: Micromonas pusilla (Eukaryotes > Plants > Green algae > Mamiellophyceae)
Derived from the reference map by orthology, which does not show that the pathway is active here.

Reaction sequence 1:
Step 1: Phosphoenolpyruvate => Oxaloacetate. Orthophosphate + Oxaloacetate <=> H2O + Phosphoenolpyruvate + CO2 (R00345, EC 4.1.1.31). Catalysed by phosphoenolpyruvate carboxylase: MICPUCDRAFT_31189.
Step 2: Oxaloacetate <=> (S)-Malate. (S)-Malate + NADP+ <=> Oxaloacetate + NADPH + H+ (R00343, EC 1.1.1.82). Catalysed by malate dehydrogenase (NADP+): NADP-MDH (MICPUCDRAFT_57848).
Step 3: (S)-Malate <=> Pyruvate + CO2. (S)-Malate + NADP+ <=> Pyruvate + CO2 + NADPH + H+ (R00216, EC 1.1.1.40). Catalysed by malate dehydrogenase (oxaloacetate-decarboxylating)(NADP+): NADP-ME_1 (MICPUCDRAFT_1435), NADP-ME_4 (MICPUCDRAFT_21535), NADP-ME_3 (MICPUCDRAFT_45850).
Step 4: Pyruvate <=> Phosphoenolpyruvate. ATP + Pyruvate + Orthophosphate <=> AMP + Phosphoenolpyruvate + Diphosphate (R00206, EC 2.7.9.1). Catalysed by pyruvate, orthophosphate dikinase: PPDK_1 (MICPUCDRAFT_27547), PPDK_2 (MICPUCDRAFT_31359).

Reaction sequence 2:
Step 1: Pyruvate + Thiamin diphosphate => 2-(alpha-Hydroxyethyl)thiamine diphosphate. Pyruvate + Thiamin diphosphate <=> 2-(alpha-Hydroxyethyl)thiamine diphosphate + CO2 (R00014, EC 1.2.4.1). Catalysed by pyruvate dehydrogenase E1 component subunit alpha: MICPUCDRAFT_22101, MICPUCDRAFT_23282; pyruvate dehydrogenase E1 component subunit beta: MICPUCDRAFT_58821.
Step 2: 2-(alpha-Hydroxyethyl)thiamine diphosphate + Enzyme N6-(lipoyl)lysine <=> [Dihydrolipoyllysine-residue acetyltransferase] S-acetyldihydrolipoyllysine + Thiamin diphosphate (R03270, EC 1.2.4.1). Catalysed by pyruvate dehydrogenase E1 component subunit alpha: MICPUCDRAFT_22101, MICPUCDRAFT_23282; pyruvate dehydrogenase E1 component subunit beta: MICPUCDRAFT_58821.
Step 3: [Dihydrolipoyllysine-residue acetyltransferase] S-acetyldihydrolipoyllysine <=> Acetyl-CoA + Enzyme N6-(dihydrolipoyl)lysine. Acetyl-CoA + Enzyme N6-(dihydrolipoyl)lysine <=> CoA + [Dihydrolipoyllysine-residue acetyltransferase] S-acetyldihydrolipoyllysine (R02569, EC 2.3.1.12). Catalysed by pyruvate dehydrogenase E2 component (dihydrolipoyllysine-residue acetyltransferase): MICPUCDRAFT_25687, MICPUCDRAFT_30461, MICPUCDRAFT_42270.
  Alternative to steps 1-3: Pyruvate => Acetyl-CoA. Pyruvate + CoA + NAD+ <=> Acetyl-CoA + CO2 + NADH + H+ (R00209, EC 1.2.1.104). Catalysed by pyruvate dehydrogenase E1 component subunit alpha: MICPUCDRAFT_22101, MICPUCDRAFT_23282; pyruvate dehydrogenase E1 component subunit beta: MICPUCDRAFT_58821; dihydrolipoyl dehydrogenase: DLDH-GCSL (MICPUCDRAFT_28757), DLDH2-GCSL2 (MICPUCDRAFT_34732); pyruvate dehydrogenase E2 component (dihydrolipoyllysine-residue acetyltransferase): MICPUCDRAFT_25687, MICPUCDRAFT_30461, MICPUCDRAFT_42270.
Step 4: Enzyme N6-(dihydrolipoyl)lysine <=> Enzyme N6-(lipoyl)lysine. Enzyme N6-(dihydrolipoyl)lysine + NAD+ <=> Enzyme N6-(lipoyl)lysine + NADH + H+ (R07618, EC 1.8.1.4). Catalysed by dihydrolipoyl dehydrogenase: DLDH-GCSL, DLDH2-GCSL2.

Further reactions:
  Oxaloacetate <=> (S)-Malate. (S)-Malate + NAD+ <=> Oxaloacetate + NADH + H+ (R00342, EC 1.1.1.37). Catalysed by malate dehydrogenase: MICPUCDRAFT_49609; malate dehydrogenase: MICPUCDRAFT_37587, MICPUCDRAFT_45425, MDH (MICPUCDRAFT_63993).
  Phosphoenolpyruvate => Pyruvate. ATP + Pyruvate <=> ADP + Phosphoenolpyruvate (R00200, EC 2.7.1.40). Catalysed by pyruvate kinase: MICPUCDRAFT_16253, MICPUCDRAFT_19564, MICPUCDRAFT_19660, MICPUCDRAFT_48021, MICPUCDRAFT_49534, MICPUCDRAFT_49922, MICPUCDRAFT_64256.
  Acetate <=> Acetyl adenylate. ATP + Acetate <=> Diphosphate + Acetyl adenylate (R00316, EC 6.2.1.1). Catalysed by acetyl-CoA synthetase: ACS (MICPUCDRAFT_70212).
  Acetyl adenylate <=> Acetyl-CoA. Acetyl adenylate + CoA <=> AMP + Acetyl-CoA (R00236, EC 6.2.1.1). Catalysed by acetyl-CoA synthetase: ACS.
  (S)-Malate <=> Pyruvate. (S)-Malate + NAD+ <=> Pyruvate + CO2 + NADH + H+ (R00214, EC 1.1.1.39). Catalysed by malate dehydrogenase (decarboxylating): NADP-ME_2 (MICPUCDRAFT_43783).
  Pyruvate => Oxaloacetate. ATP + Pyruvate + HCO3- <=> ADP + Orthophosphate + Oxaloacetate (R00344, EC 6.4.1.1). Catalysed by pyruvate carboxylase: PCB (MICPUCDRAFT_70187).
  Acetyl-CoA => Malonyl-CoA. ATP + Acetyl-CoA + HCO3- <=> ADP + Orthophosphate + Malonyl-CoA (R00742, EC 6.4.1.2). Catalysed by acetyl-CoA carboxylase / biotin carboxylase 2: MICPUCDRAFT_16401; acetyl-CoA carboxylase / biotin carboxylase 1: MICPUCDRAFT_31755.
  Acetyl-CoA => alpha-Isopropylmalate. alpha-Isopropylmalate + CoA <=> Acetyl-CoA + 3-Methyl-2-oxobutanoic acid + H2O (R01213, EC 2.3.3.13). Catalysed by 2-isopropylmalate synthase: JGI:MicpuC2_36068 (MICPUCDRAFT_36068), JGI:MicpuC2_47814 (MICPUCDRAFT_47814).
  (R)-Lactate => Pyruvate. (R)-Lactate + 2 Ferricytochrome c <=> Pyruvate + 2 Ferrocytochrome c + 2 H+ (R00197, EC 1.1.2.4). Catalysed by D-lactate dehydrogenase (cytochrome): MICPUCDRAFT_70871.
  (R)-Lactate => Pyruvate. (R)-Lactate + Acceptor <=> Pyruvate + Reduced acceptor (R00297, EC 1.1.99.6). Catalysed by D-lactate dehydrogenase: MICPUCDRAFT_29568.
  Phosphoenolpyruvate => Pyruvate. Nucleoside triphosphate + Pyruvate <=> NDP + Phosphoenolpyruvate (R02320, EC 2.7.1.40). Catalysed by pyruvate kinase: MICPUCDRAFT_16253, MICPUCDRAFT_19564, MICPUCDRAFT_19660, MICPUCDRAFT_48021, MICPUCDRAFT_49534, MICPUCDRAFT_49922, MICPUCDRAFT_64256.
  (S)-Malate <=> Fumarate. (S)-Malate <=> Fumarate + H2O (R01082, EC 4.2.1.2). Catalysed by fumarate hydratase, class I: MICPUCDRAFT_46951; fumarate hydratase, class II: MICPUCDRAFT_43834.
  Ethanol <=> Acetaldehyde. Ethanol + NADP+ <=> Acetaldehyde + NADPH + H+ (R00746, EC 1.1.1.2). Catalysed by alcohol dehydrogenase (NADP+): MICPUCDRAFT_16552, MICPUCDRAFT_38282, MICPUCDRAFT_44192, MICPUCDRAFT_47400, MICPUCDRAFT_49705.
  Acetaldehyde <=> Acetate. Acetaldehyde + NAD+ + H2O <=> Acetate + NADH + H+ (R00710, EC 1.2.1.3). Catalysed by aldehyde dehydrogenase (NAD+): MICPUCDRAFT_21368, MICPUCDRAFT_55745.
  Ethanol <=> Acetaldehyde. Ethanol + NAD+ <=> Acetaldehyde + NADH + H+ (R00754, EC 1.1.1.1). Catalysed by S-(hydroxymethyl)glutathione dehydrogenase / alcohol dehydrogenase: MICPUCDRAFT_56831, MICPUCDRAFT_58498.
  (R)-S-Lactoylglutathione => (R)-Lactate. (R)-S-Lactoylglutathione + H2O <=> Glutathione + (R)-Lactate (R01736, EC 3.1.2.6). Catalysed by hydroxyacylglutathione hydrolase: MICPUCDRAFT_60677.

The pathway described above: Pyruvate metabolism - Micromonas pusilla
KEGG pathway mpp00620
Class: Metabolism > Carbohydrate metabolism

Modules complete in this genome:
  C4-dicarboxylic acid cycle, NADP - malic enzyme type (M00172)
  CAM (Crassulacean acid metabolism), dark (M00168)
  Pyruvate oxidation, pyruvate => acetyl-CoA (M00307)
  CAM (Crassulacean acid metabolism), light (M00169)
